Transport, Outer Membrane Porin in Enterovibrio pacificus CAIM 1920
Subsystem of EMBL GEMs Enterovibrio pacificus CAIM 1920, a genome-scale metabolic model of Enterovibrio pacificus CAIM 1920. It holds 170 reactions and 8 genes.
The model file names no subsystems; reactions are grouped by the subsystem or pathway that their identifiers have in BiGG, VMH, KEGG or MetaCyc, so a group may be only a fragment of its pathway.

1. 23cAMP transport via diffusion (extracellular to periplasm) (23CAMPtex)
   2',3'-Cyclic AMP [extracellular space] <=> 2',3'-Cyclic AMP [periplasm]
   Genes: WP_068898629.1 or WP_068903998.1

2. 23cCMP transport via diffusion (extracellular to periplasm) (23CCMPtex)
   2',3'-Cyclic CMP [extracellular space] <=> 2',3'-Cyclic CMP [periplasm]
   Genes: WP_068898629.1 or WP_068903998.1

3. 23cGMP transport via diffusion (extracellular to periplasm) (23CGMPtex)
   2',3'-Cyclic GMP [extracellular space] <=> 2',3'-Cyclic GMP [periplasm]
   Genes: WP_068898629.1 or WP_068903998.1

4. 23cUMP transport via diffusion (extracellular to periplasm) (23CUMPtex)
   2',3'-Cyclic UMP [extracellular space] <=> 2',3'-Cyclic UMP [periplasm]
   Genes: WP_068898629.1 or WP_068903998.1

5. 2,3-diaminopropionate transport via diffusion (23DAPPAtex)
   2,3-diaminopropionate [extracellular space] <=> 2,3-diaminopropionate [periplasm]
   Genes: WP_068898629.1 or WP_068903998.1

6. D Glycerate 2 phosphate transport via diffusion extracellular to periplasm (2PGtex)
   D-Glycerate 2-phosphate [extracellular space] <=> D-Glycerate 2-phosphate [periplasm]
   Genes: WP_068898629.1 or WP_068902450.1

7. 3AMP transport via diffusion (extracellular to periplasm) (3AMPtex)
   3'-AMP [extracellular space] <=> 3'-AMP [periplasm]
   Genes: WP_068898629.1 or WP_068903998.1

8. 3CMP transport via diffusion (extracellular to periplasm) (3CMPtex)
   3'-cmp [extracellular space] <=> 3'-cmp [periplasm]
   Genes: WP_068898629.1 or WP_068903998.1

9. 3GMP transport via diffusion (extracellular to periplasm) (3GMPtex)
   3'-GMP [extracellular space] <=> 3'-GMP [periplasm]
   Genes: WP_068898629.1 or WP_068903998.1

10. 3 hydroxyphenylacetic acid transport via diffusion extracellular to periplasm (3hoxpactex)
   3 Hydroxyphenylacetic acid [extracellular space] <=> 3 Hydroxyphenylacetic acid [periplasm]
   Genes: WP_068898629.1 or WP_068901393.1 or WP_068902450.1 or WP_068903998.1

11. LalaDgluMdap (tripeptide) transport via diffusion (extracellular to periplasm) (3PEPTtex)
   L-alanine-D-glutamate-meso-2,6-diaminoheptanedioate [extracellular space] <=> L-alanine-D-glutamate-meso-2,6-diaminoheptanedioate [periplasm]
   Genes: WP_068898629.1 or WP_068903998.1

12. 3 Phospho D glycerate transport via diffusion extracellular to periplasm (3PGtex)
   3-Phospho-D-glycerate [extracellular space] <=> 3-Phospho-D-glycerate [periplasm]
   Genes: WP_068898629.1 or WP_068902450.1

13. 3UMP transport via diffusion (extracellular to periplasm) (3UMPtex)
   3'-UMP [extracellular space] <=> 3'-UMP [periplasm]
   Genes: WP_068898629.1 or WP_068903998.1

14. 4-hydroxyphenylacetaldehyde transport via diffusion (extracellular to periplasm) (4HOXPACDtex)
   4-Hydroxyphenylacetaldehyde [extracellular space] <=> 4-Hydroxyphenylacetaldehyde [periplasm]
   Genes: WP_068898629.1 or WP_068903998.1

15. LalaDgluMdapDala (pentapeptide) transport via diffusion (extracellular to periplasm) (4PEPTtex)
   L-alanine-D-glutamate-meso-2,6-diaminoheptanedioate-D-alanine [extracellular space] <=> L-alanine-D-glutamate-meso-2,6-diaminoheptanedioate-D-alanine [periplasm]
   Genes: WP_068898629.1 or WP_068903998.1

16. 4-aminobutyrate transport via diffusion (extracellular to periplasm) (ABUTtex)
   4-Aminobutanoate [extracellular space] <=> 4-Aminobutanoate [periplasm]
   Genes: WP_068898629.1 or WP_068903998.1

17. Acetoacetate transport via diffusion (extracellular to periplasm) (ACACtex)
   Acetoacetate [extracellular space] <=> Acetoacetate [periplasm]
   Genes: WP_068898629.1 or WP_068903998.1

18. Acetaldehyde transport via diffusion (extracellular to periplasm) (ACALDtex)
   Acetaldehyde [extracellular space] <=> Acetaldehyde [periplasm]
   Genes: WP_068898629.1 or WP_068903998.1

19. N-Acetyl-D-glucosamine transport via diffusion (extracellular to periplasm) (ACGAtex)
   N-Acetyl-D-glucosamine [extracellular space] <=> N-Acetyl-D-glucosamine [periplasm]
   Genes: WP_068898629.1 or WP_068903998.1

20. Cisaconitat transport via diffusion extracellular to periplasm (ACONCtex)
   Cis-Aconitate [extracellular space] <=> Cis-Aconitate [periplasm]
   Genes: WP_068898629.1 or WP_068902450.1

21. O-Acetyl-L-serine transport via diffusion (extracellular to periplasm) (ACSERtex)
   O-Acetyl-L-serine [extracellular space] <=> O-Acetyl-L-serine [periplasm]
   Genes: WP_068898629.1 or WP_068903998.1

22. Acetate transport via diffusion (extracellular to periplasm) (ACtex)
   Acetate [extracellular space] <=> Acetate [periplasm]
   Genes: WP_068898629.1 or WP_068901614.1 or WP_068901831.1 or WP_068903998.1

23. Adenine transport via diffusion (extracellular to periplasm) (ADEtex)
   Adenine [extracellular space] <=> Adenine [periplasm]
   Genes: WP_068898629.1 or WP_068903998.1

24. Agmatine transport via diffusion (extracellular to periplasm) (AGMtex)
   Agmatine [extracellular space] <=> Agmatine [periplasm]
   Genes: WP_068898629.1 or WP_068903998.1

25. D-alanyl-D-alanine (DalaDala) transport via diffusion (extracellular to periplasm) (ALAALAtex)
   D-Alanyl-D-alanine [extracellular space] <=> D-Alanyl-D-alanine [periplasm]
   Genes: WP_068898629.1 or WP_068903998.1

26. L-alanine transport via diffusion (extracellular to periplasm) (ALAtex)
   L-Alanine [extracellular space] <=> L-Alanine [periplasm]
   Genes: WP_068898629.1 or WP_068903998.1

27. Allantoin transport via diffusion (extracellular to periplasm) (ALLTNtex)
   Allantoin [extracellular space] <=> Allantoin [periplasm]
   Genes: WP_068898629.1 or WP_068903998.1

28. GlcNAc-anhMurNAc transport via diffusion (extracellular to periplasm) (ANHGMtex)
   N-Acetyl-D-glucosamine(anhydrous)N-Acetylmuramic acid [extracellular space] <=> N-Acetyl-D-glucosamine(anhydrous)N-Acetylmuramic acid [periplasm]
   Genes: WP_068898629.1 or WP_068903998.1

29. L-arabinose transport via diffusion (extracellular to periplasm) (ARBtex)
   L-Arabinose [extracellular space] <=> L-Arabinose [periplasm]
   Genes: WP_068898629.1 or WP_068903998.1

30. L-arginine transport via diffusion (extracellular to periplasm) (ARGtex)
   L-Arginine [extracellular space] <=> L-Arginine [periplasm]
   Genes: WP_068898629.1 or WP_068903998.1

31. L-asparagine transport via diffusion (extracellular to periplasm) (ASNtex)
   L-Asparagine [extracellular space] <=> L-Asparagine [periplasm]
   Genes: WP_068898629.1 or WP_068903998.1

32. Arsenite transport via diffusion (extracellular to periplasm) (ASO3tex)
   Arsenite [extracellular space] <=> Arsenite [periplasm]
   Genes: WP_068898629.1 or WP_068903998.1

33. L-aspartate transport via diffusion (extracellular to periplasm) (ASPtex)
   L-Aspartate [extracellular space] <=> L-Aspartate [periplasm]
   Genes: WP_068898629.1 or WP_068903998.1

34. Butyrate transport via diffusion (extracellular to periplasm) (BUTtex)
   Butyrate (n-C4:0) [extracellular space] <=> Butyrate (n-C4:0) [periplasm]
   Genes: WP_068898629.1 or WP_068901614.1 or WP_068901831.1 or WP_068903998.1

35. Calcium (Ca+2) transport via diffusion (extracellular to periplasm) (CA2tex), EC 3.6.3.8
   Calcium [extracellular space] <=> Calcium [periplasm]
   Genes: WP_068898629.1 or WP_068901614.1 or WP_068901831.1 or WP_068903998.1

36. Cadmium (Cd+2) transport via diffusion (extracellular to periplasm) (CD2tex)
   Cadmium [extracellular space] <=> Cadmium [periplasm]
   Genes: WP_068898629.1 or WP_068901614.1 or WP_068901831.1 or WP_068903998.1

37. L-Cysteinylglycine transport via diffusion (extracellular to periplasm) (CGLYtex)
   Cys-Gly [extracellular space] <=> Cys-Gly [periplasm]
   Genes: WP_068898629.1 or WP_068903998.1

38. Choline transport via diffusion (extracellular to periplasm) (CHLtex)
   Choline [extracellular space] <=> Choline [periplasm]
   Genes: WP_068898629.1 or WP_068903998.1

39. Chitobiose transport via diffusion (extracellular to periplasm) (CHTBStex)
   N,N'-diacetylchitobiose [extracellular space] <=> N,N'-diacetylchitobiose [periplasm]
   Genes: WP_068898629.1 or WP_068903998.1

40. Cellobiose transport transport via diffusion extracellular to periplasm (CLBtex)
   Cellobiose [extracellular space] <=> Cellobiose [periplasm]
   Genes: WP_068898629.1 or WP_068901393.1 or WP_068902450.1 or WP_068903998.1

41. Cellobiose transport via permease (CLBtpp)
   Cellobiose [periplasm] => Cellobiose [cytosol]

42. Chloride (Cl-1) transport via diffusion (extracellular to periplasm) (CLtex)
   Chloride [extracellular space] <=> Chloride [periplasm]
   Genes: WP_068898629.1 or WP_068901614.1 or WP_068901831.1 or WP_068903998.1

43. Chloramphenicol transport via diffusion (extracellular to periplasm) (CMtex)
   Chloramphenicol [extracellular space] <=> Chloramphenicol [periplasm]
   Genes: WP_068898629.1 or WP_068903998.1

44. CO2 transport via diffusion (extracellular to periplasm) (CO2tex)
   CO2 [extracellular space] <=> CO2 [periplasm]
   Genes: WP_068898629.1 or WP_068901614.1 or WP_068901831.1 or WP_068903998.1

45. Cobalt (Co+2) transport via diffusion (extracellular to periplasm) (COBALT2tex)
   Co2+ [extracellular space] <=> Co2+ [periplasm]
   Genes: WP_068898629.1 or WP_068901614.1 or WP_068901831.1 or WP_068903998.1

46. Copper (Cu+2) transport via diffusion (extracellular to periplasm) (CU2tex)
   Cu2+ [extracellular space] <=> Cu2+ [periplasm]
   Genes: WP_068898629.1 or WP_068901614.1 or WP_068901831.1 or WP_068903998.1

47. Copper (Cu+1) transport via diffusion (extracellular to periplasm) (CUtex)
   Cu+ [extracellular space] <=> Cu+ [periplasm]
   Genes: WP_068898629.1 or WP_068901614.1 or WP_068901831.1 or WP_068903998.1

48. L-cysteine transport via diffusion (extracellular to periplasm) (CYStex)
   L-Cysteine [extracellular space] <=> L-Cysteine [periplasm]
   Genes: WP_068898629.1 or WP_068903998.1

49. Cytidine transport via diffusion (extracellular to periplasm) (CYTDtex)
   Cytidine [extracellular space] <=> Cytidine [periplasm]
   Genes: WP_068898629.1 or WP_068903998.1

50. D-Alanine transport via diffusion (extracellular to periplasm) (DALAtex)
   D-Alanine [extracellular space] <=> D-Alanine [periplasm]
   Genes: WP_068898629.1 or WP_068903998.1

51. D-arabinose transport via diffusion (extracellular to periplasm) (DARBtex)
   D Arabinose [extracellular space] <=> D Arabinose [periplasm]
   Genes: WP_068898629.1 or WP_068901393.1 or WP_068902450.1 or WP_068903998.1

52. Decanoate transport via diffusion (extracellular to periplasm) (DCAtex)
   Decanoate (n-C10:0) [extracellular space] <=> Decanoate (n-C10:0) [periplasm]
   Genes: WP_068898629.1 or WP_068903998.1

53. 2-dehydro-3-deoxy-D-gluconate transport via diffusion (extracellular to periplasm) (DDGLCNtex)
   2-Dehydro-3-deoxy-D-gluconate [extracellular space] <=> 2-Dehydro-3-deoxy-D-gluconate [periplasm]
   Genes: WP_068898629.1 or WP_068903998.1

54. D-lactate transport via diffusion (extracellular to periplasm) (D_LACtex)
   D-Lactate [extracellular space] <=> D-Lactate [periplasm]
   Genes: WP_068898629.1 or WP_068903998.1

55. Dimethyl sulfoxide transport via diffusion (extracellular to periplasm) (DMSOtex)
   Dimethyl sulfoxide [extracellular space] <=> Dimethyl sulfoxide [periplasm]
   Genes: WP_068898629.1 or WP_068903998.1

56. Dimethyl sulfide transport via diffusion (extracellular to periplasm) (DMStex)
   Dimethyl sulfide [extracellular space] <=> Dimethyl sulfide [periplasm]
   Genes: WP_068898629.1 or WP_068903998.1

57. Doxorubicin transport via diffusion (extracellular to periplasm) (DOXRBCNtex)
   Doxorubicin [extracellular space] <=> Doxorubicin [periplasm]
   Genes: WP_068898629.1 or WP_068903998.1

58. Deoxyribose transport via diffusion extracellular to periplasm (DRIBtex)
   Deoxyribose [extracellular space] <=> Deoxyribose [periplasm]
   Genes: WP_068898629.1 or WP_068902450.1

59. Ethanol transport via diffusion (extracellular to periplasm) (ETOHtex)
   Ethanol [extracellular space] <=> Ethanol [periplasm]
   Genes: WP_068898629.1 or WP_068901614.1 or WP_068901831.1 or WP_068903998.1

60. Formaldehyde transport via diffusion (extracellular to periplasm) (FALDtex)
   Formaldehyde [extracellular space] <=> Formaldehyde [periplasm]
   Genes: WP_068898629.1 or WP_068903998.1

61. Iron (II) transport via diffusion (extracellular to periplasm) (FE2tex)
   Fe2+ [extracellular space] <=> Fe2+ [periplasm]
   Genes: WP_068898629.1 or WP_068901614.1 or WP_068901831.1 or WP_068903998.1

62. Iron (III) transport via diffusion (extracellular to periplasm) (FE3tex)
   Fe3+ [extracellular space] <=> Fe3+ [periplasm]
   Genes: WP_068898629.1 or WP_068901614.1 or WP_068901831.1 or WP_068903998.1

63. Formamide transport via diffusion extracellular to periplasm (FOAMtex)
   Formamide [extracellular space] <=> Formamide [periplasm]
   Genes: WP_068898629.1 or WP_068902450.1

64. Formate transport via diffusion (extracellular to periplasm) (FORtex)
   Formate [extracellular space] <=> Formate [periplasm]
   Genes: WP_068898629.1 or WP_068901614.1 or WP_068901831.1 or WP_068903998.1

65. D-fructose transport via diffusion (extracellular to periplasm) (FRUtex)
   D-Fructose [extracellular space] <=> D-Fructose [periplasm]
   Genes: WP_068898629.1 or WP_068903998.1

66. Fumarate transport via diffusion (extracellular to periplasm) (FUMtex)
   Fumarate [extracellular space] <=> Fumarate [periplasm]
   Genes: WP_068898629.1 or WP_068903998.1

67. Fusidic acid transport via diffusion (extracellular to periplasm) (FUSAtex)
   Fusidic acid [extracellular space] <=> Fusidic acid [periplasm]
   Genes: WP_068898629.1 or WP_068903998.1

68. Glycero-3-phosphocholine transport via diffusion (extracellular to periplasm) (G3PCtex)
   Sn-Glycero-3-phosphocholine [extracellular space] <=> Sn-Glycero-3-phosphocholine [periplasm]
   Genes: WP_068898629.1 or WP_068903998.1

69. Glycero-3-phosphoethanolamine transport via diffusion (extracellular to periplasm) (G3PEtex)
   Sn-Glycero-3-phosphoethanolamine [extracellular space] <=> Sn-Glycero-3-phosphoethanolamine [periplasm]
   Genes: WP_068898629.1 or WP_068903998.1

70. Glycero-3-phospho-1-inositol transport via diffusion (extracellular to periplasm) (G3PItex)
   Sn-Glycero-3-phospho-1-inositol [extracellular space] <=> Sn-Glycero-3-phospho-1-inositol [periplasm]
   Genes: WP_068898629.1 or WP_068903998.1

71. Glycerophosphserine transport via diffusion (extracellular to periplasm) (G3PStex)
   Glycerophosphoserine [extracellular space] <=> Glycerophosphoserine [periplasm]
   Genes: WP_068898629.1 or WP_068903998.1

72. Beta D-galactose transport via diffusion (extracellular to periplasm) (GALBDtex)
   Beta D-Galactose [extracellular space] <=> Beta D-Galactose [periplasm]
   Genes: WP_068898629.1 or WP_068903998.1

73. D-galactose transport via diffusion (extracellular to periplasm) (GALtex)
   D-Galactose [extracellular space] <=> D-Galactose [periplasm]
   Genes: WP_068898629.1 or WP_068903998.1

74. Galactitol transport via diffusion (extracellular to periplasm) (GALTtex)
   Galactitol [extracellular space] <=> Galactitol [periplasm]
   Genes: WP_068898629.1 or WP_068903998.1

75. D-gluconate transport via diffusion (extracellular to periplasm) (GLCNtex)
   D-Gluconate [extracellular space] <=> D-Gluconate [periplasm]
   Genes: WP_068898629.1 or WP_068903998.1

76. Glucose transport via diffusion (extracellular to periplasm) (GLCtex)
   D-Glucose [extracellular space] <=> D-Glucose [periplasm]
   Genes: WP_068898629.1 or WP_068903998.1

77. D-glucuronat transport via diffusion (extracellular to periplasm) (GLCURtex)
   D-Glucuronate [extracellular space] <=> D-Glucuronate [periplasm]
   Genes: WP_068898629.1 or WP_068901614.1 or WP_068901831.1 or WP_068903998.1

78. L-glutamine transport via diffusion (extracellular to periplasm) (GLNtex)
   L-Glutamine [extracellular space] <=> L-Glutamine [periplasm]
   Genes: WP_068898629.1 or WP_068903998.1

79. L-glutamate transport via diffusion (extracellular to periplasm) (GLUtex)
   L-Glutamate [extracellular space] <=> L-Glutamate [periplasm]
   Genes: WP_068898629.1 or WP_068903998.1

80. Glyceraldehyde transport via diffusion (extracellular to periplasm) (GLYALDtex)
   D-Glyceraldehyde [extracellular space] <=> D-Glyceraldehyde [periplasm]
   Genes: WP_068898629.1 or WP_068903998.1

81. Glycine betaine transport via diffusion (extracellular to periplasm) (GLYBtex)
   Glycine betaine [extracellular space] <=> Glycine betaine [periplasm]
   Genes: WP_068898629.1 or WP_068903998.1

82. Glycerol-2-phosphate transport via diffusion (extracellular to periplasm) (GLYC2Ptex)
   Glycerol 2-phosphate [extracellular space] <=> Glycerol 2-phosphate [periplasm]
   Genes: WP_068898629.1 or WP_068903998.1

83. Glycerol-3-phosphate transport via diffusion (extracellular to periplasm) (GLYC3Ptex)
   Glycerol 3-phosphate [extracellular space] <=> Glycerol 3-phosphate [periplasm]
   Genes: WP_068898629.1 or WP_068903998.1

84. Glycolate transport via diffusion (extracellular to periplasm) (GLYCLTtex)
   Glycolate [extracellular space] <=> Glycolate [periplasm]
   Genes: WP_068898629.1 or WP_068903998.1

85. Glycerol transport via diffusion (extracellular to periplasm) (GLYCtex)
   Glycerol [extracellular space] <=> Glycerol [periplasm]
   Genes: WP_068898629.1 or WP_068901614.1 or WP_068901831.1 or WP_068903998.1

86. Glycine transport via diffusion (extracellular to periplasm) (GLYtex)
   Glycine [extracellular space] <=> Glycine [periplasm]
   Genes: WP_068898629.1 or WP_068903998.1

87. Guanosine transport via diffusion (extracellular to periplasm) (GSNtex)
   Guanosine [extracellular space] <=> Guanosine [periplasm]
   Genes: WP_068898629.1 or WP_068903998.1

88. Glutathione transport via diffusion (extracellular to periplasm) (GTHRDtex)
   Reduced glutathione [extracellular space] <=> Reduced glutathione [periplasm]
   Genes: WP_068898629.1 or WP_068903998.1

89. Hydrogen peroxide transport via diffusion (external) (H2O2tex)
   Hydrogen peroxide [extracellular space] <=> Hydrogen peroxide [periplasm]
   Genes: WP_068898629.1 or WP_068903998.1

90. H2O transport via diffusion (extracellular to periplasm) (H2Otex)
   H2O [extracellular space] <=> H2O [periplasm]
   Genes: WP_068898629.1 or WP_068901614.1 or WP_068901831.1 or WP_068903998.1 or WP_068904697.1 (can also be spontaneous)

91. H2s transport via diffusion (extracellular to periplasm) (H2Stex)
   Hydrogen sulfide [extracellular space] <=> Hydrogen sulfide [periplasm]
   Genes: WP_068898629.1 or WP_068903998.1

92. Hydrogen transport via diffusion (extracellular to periplasm) (H2tex)
   H2 [extracellular space] <=> H2 [periplasm]
   Genes: WP_068898629.1 or WP_068901614.1 or WP_068901831.1 or WP_068903998.1

93. Mercury (Hg+2) transport via diffusion (extracellular to periplasm) (HG2tex)
   Hg2+ [extracellular space] <=> Hg2+ [periplasm]
   Genes: WP_068898629.1 or WP_068903998.1

94. L-histidine transport via diffusion (extracellular to periplasm) (HIStex)
   L-Histidine [extracellular space] <=> L-Histidine [periplasm]
   Genes: WP_068898629.1 or WP_068903998.1

95. L-homoserine transport via diffusion (extracellular to periplasm) (HOMtex)
   L-Homoserine [extracellular space] <=> L-Homoserine [periplasm]
   Genes: WP_068898629.1 or WP_068903998.1

96. Proton transport via diffusion (extracellular to periplasm) (Htex)
   H+ [extracellular space] <=> H+ [periplasm]
   Genes: WP_068898629.1 or WP_068901614.1 or WP_068901831.1 or WP_068903998.1

97. Hexanoate transport via diffusion (extracellular to periplasm) (HXAtex)
   Hexanoate (n-C6:0) [extracellular space] <=> Hexanoate (n-C6:0) [periplasm]
   Genes: WP_068898629.1 or WP_068903998.1

98. Hypoxanthine transport via diffusion (extracellular to periplasm) (HYXNtex)
   Hypoxanthine [extracellular space] <=> Hypoxanthine [periplasm]
   Genes: WP_068898629.1 or WP_068901614.1 or WP_068901831.1 or WP_068903998.1

99. Citrate transport via diffusion extracellular to periplasm (ICITtex)
   Isocitrate [extracellular space] <=> Isocitrate [periplasm]
   Genes: WP_068898629.1 or WP_068902450.1

100. L-isoleucine transport via diffusion (extracellular to periplasm) (ILEtex)
   L-Isoleucine [extracellular space] <=> L-Isoleucine [periplasm]
   Genes: WP_068898629.1 or WP_068901614.1 or WP_068901831.1 or WP_068903998.1

101. Indole transport via diffusion (extracellular to periplasm) (INDOLEtex)
   Indole [extracellular space] <=> Indole [periplasm]
   Genes: WP_068898629.1 or WP_068903998.1

102. Inositol transport via diffusion (extracellular to periplasm) (INSTtex)
   Myo-Inositol [extracellular space] <=> Myo-Inositol [periplasm]
   Genes: WP_068898629.1 or WP_068903998.1

103. Potassium transport via diffusion (extracellular to periplasm) (Ktex)
   Potassium [extracellular space] <=> Potassium [periplasm]
   Genes: WP_068898629.1 or WP_068901614.1 or WP_068901831.1 or WP_068903998.1

104. L-alanyl-L-glutamate transport via diffusion (extracellular to periplasm) (LALALGLUtex)
   L-alanine-L-glutamate [extracellular space] <=> L-alanine-L-glutamate [periplasm]
   Genes: WP_068898629.1 or WP_068903998.1

105. Lactose transport via diffusion (extracellular to periplasm) (LCTStex)
   Lactose [extracellular space] <=> Lactose [periplasm]
   Genes: WP_068898629.1 or WP_068903998.1

106. L-leucine transport via diffusion (extracellular to periplasm) (LEUtex)
   L-Leucine [extracellular space] <=> L-Leucine [periplasm]
   Genes: WP_068898629.1 or WP_068901614.1 or WP_068901831.1 or WP_068903998.1

107. Lipoate transport via diffusion (extracellular to periplasm) (LIPOtex)
   Lipoate [extracellular space] <=> Lipoate [periplasm]
   Genes: WP_068898629.1 or WP_068903998.1

108. L-lactate transport via diffusion (extracellular to periplasm) (L_LACtex)
   L-Lactate [extracellular space] <=> L-Lactate [periplasm]
   Genes: WP_068898629.1 or WP_068903998.1

109. L-lysine transport via diffusion (extracellular to periplasm) (LYStex)
   L-Lysine [extracellular space] <=> L-Lysine [periplasm]
   Genes: WP_068898629.1 or WP_068901614.1 or WP_068901831.1 or WP_068903998.1

110. Malate transport via diffusion (extracellular to periplasm) (MALtex)
   L-Malate [extracellular space] <=> L-Malate [periplasm]
   Genes: WP_068898629.1 or WP_068903998.1

111. Melibiose transport via diffusion (extracellular to periplasm) (MELIBtex)
   Melibiose [extracellular space] <=> Melibiose [periplasm]
   Genes: WP_068898629.1 or WP_068903998.1

112. Methanol transport via diffusion (extracellular to periplasm) (MEOHtex)
   Methanol [extracellular space] <=> Methanol [periplasm]
   Genes: WP_068898629.1 or WP_068901614.1 or WP_068901831.1 or WP_068903998.1

113. L-methionine transport via diffusion (extracellular to periplasm) (METtex)
   L-Methionine [extracellular space] <=> L-Methionine [periplasm]
   Genes: WP_068898629.1 or WP_068903998.1

114. Magnesium (Mg+2) transport via diffusion (extracellular to periplasm) (MG2tex)
   Magnesium [extracellular space] <=> Magnesium [periplasm]
   Genes: WP_068898629.1 or WP_068901614.1 or WP_068901831.1 or WP_068903998.1

115. Minocycline transport via diffusion (extracellular to periplasm) (MINCYCtex)
   Minocycline [extracellular space] <=> Minocycline [periplasm]
   Genes: WP_068898629.1 or WP_068903998.1

116. Manganese (Mn+2) transport via diffusion (extracellular to periplasm) (MNtex)
   Mn2+ [extracellular space] <=> Mn2+ [periplasm]
   Genes: WP_068898629.1 or WP_068901614.1 or WP_068901831.1 or WP_068903998.1

117. Molybdate transport via diffusion (extracellular to periplasm) (MOBDtex)
   Molybdate [extracellular space] <=> Molybdate [periplasm]
   Genes: WP_068898629.1 or WP_068901614.1 or WP_068901831.1 or WP_068903998.1

118. Nitrious oxide transport via diffusion (extracellular to periplasm) (N2Otex)
   Nitrous oxide [extracellular space] <=> Nitrous oxide [periplasm]
   Genes: WP_068898629.1 or WP_068903998.1

119. Nicotinic acid transport via diffusion (extracellular to periplasm) (NACtex)
   Nicotinate [extracellular space] <=> Nicotinate [periplasm]
   Genes: WP_068898629.1 or WP_068903998.1

120. Sodium transport via diffusion (extracellular to periplasm) (NAtex)
   Sodium [extracellular space] <=> Sodium [periplasm]
   Genes: WP_068898629.1 or WP_068901614.1 or WP_068901831.1 or WP_068903998.1

121. Ammonia transport via diffusion (extracellular to periplasm) (NH4tex)
   Ammonium [extracellular space] <=> Ammonium [periplasm]
   Genes: WP_068898629.1 or WP_068901614.1 or WP_068901831.1 or WP_068903998.1 (can also be spontaneous)

122. Nickel transport via diffusion (extracellular to periplasm) (NI2tex)
   Nickel [extracellular space] <=> Nickel [periplasm]
   Genes: WP_068898629.1 or WP_068901614.1 or WP_068901831.1 or WP_068903998.1

123. NMN transport via diffusion (extracellular to periplasm) (NMNtex)
   NMN [extracellular space] <=> NMN [periplasm]
   Genes: WP_068898629.1 or WP_068903998.1

124. Nitrite transport via diffusion (extracellular to periplasm) (NO2tex)
   Nitrite [extracellular space] <=> Nitrite [periplasm]
   Genes: WP_068898629.1 or WP_068901614.1 or WP_068901831.1 or WP_068903998.1

125. Nitrate transport via diffusion (extracellular to periplasm) (NO3tex)
   Nitrate [extracellular space] <=> Nitrate [periplasm]
   Genes: WP_068898629.1 or WP_068901614.1 or WP_068901831.1 or WP_068903998.1

126. Nitric oxide transport via diffusion (extracellular to periplasm) (NOtex)
   Nitric oxide [extracellular space] <=> Nitric oxide [periplasm]
   Genes: WP_068898629.1 or WP_068903998.1

127. Oxygen transport via diffusion (extracellular to periplasm) (O2tex)
   O2 [extracellular space] <=> O2 [periplasm]
   Genes: WP_068898629.1 or WP_068903998.1

128. Oxaloacetate transport via diffusion extracellular to periplasm (OAAtex), EC 5.3.2.2
   Oxaloacetate [extracellular space] <=> Oxaloacetate [periplasm]
   Genes: WP_068898629.1 or WP_068902450.1

129. Octanoate transport via diffusion (extracellular to periplasm) (OCTAtex)
   Octanoate (n-C8:0) [extracellular space] <=> Octanoate (n-C8:0) [periplasm]
   Genes: WP_068898629.1 or WP_068903998.1

130. Ornithine transport via diffusion (extracellular to periplasm) (ORNtex)
   Ornithine [extracellular space] <=> Ornithine [periplasm]
   Genes: WP_068898629.1 or WP_068903998.1

131. Phenethylacetaldehyde transport via diffusion (extracellular to periplasm) (PACALDtex)
   Phenylacetaldehyde [extracellular space] <=> Phenylacetaldehyde [periplasm]
   Genes: WP_068898629.1 or WP_068903998.1

132. Phosphate transport via diffusion (extracellular to periplasm) (PItex)
   Phosphate [extracellular space] <=> Phosphate [periplasm]
   Genes: WP_068898629.1 or WP_068901614.1 or WP_068901831.1 or WP_068903998.1

133. Pantothenate transport via diffusion (extracellular to periplasm) (PNTOtex)
   (R)-Pantothenate [extracellular space] <=> (R)-Pantothenate [periplasm]
   Genes: WP_068898629.1 or WP_068903998.1

134. Propionate transport via diffusion (PPAtex)
   Propionate (n-C3:0) [extracellular space] <=> Propionate (n-C3:0) [periplasm]
   Genes: WP_068898629.1 or WP_068901614.1 or WP_068901831.1 or WP_068903998.1

135. 3-phenylpropionate transport via diffusion (extracellular to periplasm) (PPPNtex)
   Phenylpropanoate [extracellular space] <=> Phenylpropanoate [periplasm]
   Genes: WP_068898629.1 or WP_068903998.1

136. L-Prolinylglycine transport via diffusion (extracellular to periplasm) (PROGLYtex)
   L-Prolinylglycine [extracellular space] <=> L-Prolinylglycine [periplasm]
   Genes: WP_068898629.1 or WP_068903998.1

137. L-proline transport via diffusion (extracellular to periplasm) (PROtex)
   L-Proline [extracellular space] <=> L-Proline [periplasm]
   Genes: WP_068898629.1 or WP_068903998.1

138. Putrescine transport via diffusion (extracellular to periplasm) (PTRCtex)
   Putrescine [extracellular space] <=> Putrescine [periplasm]
   Genes: WP_068898629.1 or WP_068903998.1

139. Pyridoxine transport via diffusion (extracellular) (PYDXNtex)
   Pyridoxine [extracellular space] <=> Pyridoxine [periplasm]
   Genes: WP_068898629.1 or WP_068903998.1

140. Pyruvate transport via diffusion (extracellular to periplasm) (PYRtex)
   Pyruvate [extracellular space] <=> Pyruvate [periplasm]
   Genes: WP_068898629.1 or WP_068901614.1 or WP_068901831.1 or WP_068903998.1

141. Quinate transport via diffusion (extracellular to periplasm) (QUIN2tex)
   Quinate [extracellular space] <=> Quinate [periplasm]
   Genes: WP_068898629.1 or WP_068903998.1

142. Raffinose transport transport via diffusion extracellular to periplasm (RAFFtex)
   Raffinose [extracellular space] <=> Raffinose [periplasm]
   Genes: WP_068898629.1 or WP_068901393.1 or WP_068902450.1 or WP_068903998.1

143. Ribose transport via diffusion (extracellular to periplasm) (RIBtex)
   D-Ribose [extracellular space] <=> D-Ribose [periplasm]
   Genes: WP_068898629.1 or WP_068903998.1

144. Salmochelin SX via diffusion extracellular to periplasm (SALCHSXtex)
   Salmochelin-SX [extracellular space] <=> Salmochelin-SX [periplasm]
   Genes: WP_068898629.1 or WP_068902450.1

145. L-serine transport via diffusion (extracellular to periplasm) (SERtex)
   L-Serine [extracellular space] <=> L-Serine [periplasm]
   Genes: WP_068898629.1 or WP_068903998.1

146. Sulfite transport via diffusion (extracellular to periplasm) (SO3tex)
   Sulfite [extracellular space] <=> Sulfite [periplasm]
   Genes: WP_068898629.1 or WP_068901614.1 or WP_068901831.1 or WP_068903998.1

147. Sulfate transport via diffusion (extracellular to periplasm) (SO4tex)
   Sulfate [extracellular space] <=> Sulfate [periplasm]
   Genes: WP_068898629.1 or WP_068901614.1 or WP_068901831.1 or WP_068903998.1

148. Spermidine transport via diffusion (extracellular to periplasm) (SPMDtex)
   Spermidine [extracellular space] <=> Spermidine [periplasm]
   Genes: WP_068898629.1 or WP_068903998.1

149. Succinate transport via diffusion (extracellular to periplasm) (SUCCtex)
   Succinate [extracellular space] <=> Succinate [periplasm]
   Genes: WP_068898629.1 or WP_068903998.1

150. Sucrose transport transport via diffusion (extracellular to periplasm) (SUCRtex)
   Sucrose [extracellular space] <=> Sucrose [periplasm]
   Genes: WP_068898629.1 or WP_068903998.1

151. Sucrose transport via permease (SUCtpp)
   Sucrose [periplasm] => Sucrose [cytosol]
   Genes: WP_068902396.1

152. D-tartrate transport via diffusion (extracellular to periplasm) (TARTRDtex)
   D-tartrate [extracellular space] <=> D-tartrate [periplasm]
   Genes: WP_068898629.1 or WP_068903998.1

153. Taurine transport via diffusion (extracellular to periplasm) (TAURtex)
   Taurine [extracellular space] <=> Taurine [periplasm]
   Genes: WP_068898629.1 or WP_068901614.1 or WP_068901831.1 or WP_068903998.1

154. Tetrathionate transport via diffusion extracellular to periplasm (TETtex)
   Tetrathionate [extracellular space] <=> Tetrathionate [periplasm]
   Genes: WP_068898629.1 or WP_068902450.1

155. Thymidine transport via diffusion (extracellular to periplasm) (THMDtex)
   Thymidine [extracellular space] <=> Thymidine [periplasm]
   Genes: WP_068898629.1 or WP_068903998.1

156. Thiamine transport via diffusion (extracellular to periplasm) (THMtex)
   Thiamin [extracellular space] <=> Thiamin [periplasm]
   Genes: WP_068898629.1 or WP_068903998.1

157. L-threonine transport via diffusion (extracellular to periplasm) (THRtex)
   L-Threonine [extracellular space] <=> L-Threonine [periplasm]
   Genes: WP_068898629.1 or WP_068903998.1

158. Trimethylamine N-oxide transport via diffusion (extracellular to periplasm) (TMAOtex)
   Trimethylamine N-oxide [extracellular space] <=> Trimethylamine N-oxide [periplasm]
   Genes: WP_068898629.1 or WP_068903998.1

159. Trimethylamine transport via diffusion (extracellular to periplasm) (TMAtex)
   Trimethylamine [extracellular space] <=> Trimethylamine [periplasm]
   Genes: WP_068898629.1 or WP_068903998.1

160. Trehalose transport via diffusion (extracellular to periplasm) (TREtex)
   Trehalose [extracellular space] <=> Trehalose [periplasm]
   Genes: WP_068898629.1 or WP_068903998.1

161. Thiosulfate transport via diffusion (extracellular to periplasm) (TSULtex)
   Thiosulfate [extracellular space] <=> Thiosulfate [periplasm]
   Genes: WP_068898629.1 or WP_068901614.1 or WP_068901831.1 or WP_068903998.1

162. Tetracycline transport via diffusion (extracellular to periplasm) (TTRCYCtex)
   Tetracycline [extracellular space] <=> Tetracycline [periplasm]
   Genes: WP_068898629.1 or WP_068903998.1

163. Tyramine transport via diffusion (extracellular to periplasm) (TYMtex)
   Tyramine [extracellular space] <=> Tyramine [periplasm]
   Genes: WP_068898629.1 or WP_068903998.1

164. L-tyrosine transport via diffusion (extracellular to periplasm) (TYRtex)
   L-Tyrosine [extracellular space] <=> L-Tyrosine [periplasm]
   Genes: WP_068898629.1 or WP_068903998.1

165. Urea transport via diffusion (extracellular to periplasm) (UREAtex)
   Urea [extracellular space] <=> Urea [periplasm]
   Genes: WP_068898629.1 or WP_068903998.1

166. L-valine transport via diffusion (extracellular to periplasm) (VALtex)
   L-Valine [extracellular space] <=> L-Valine [periplasm]
   Genes: WP_068898629.1 or WP_068901614.1 or WP_068901831.1 or WP_068903998.1

167. Xanthine transport via diffusion (extracellular to periplasm) (XANtex)
   Xanthine [extracellular space] <=> Xanthine [periplasm]
   Genes: WP_068898629.1 or WP_068903998.1

168. Xanthosine transport via diffusion (extracellular to periplasm) (XTSNtex)
   Xanthosine [extracellular space] <=> Xanthosine [periplasm]
   Genes: WP_068898629.1 or WP_068903998.1

169. D-xylose transport via diffusion (extracellular to periplasm) (XYLtex)
   D-Xylose [extracellular space] <=> D-Xylose [periplasm]
   Genes: WP_068898629.1 or WP_068903998.1

170. Zinc (Zn+2) transport via diffusion (extracellular to periplasm) (Zn2tex)
   Zinc [extracellular space] <=> Zinc [periplasm]
   Genes: WP_068898629.1 or WP_068901614.1 or WP_068901831.1 or WP_068903998.1

Genes: WP_068898629.1, WP_068903998.1, WP_068902450.1, WP_068901393.1, WP_068901614.1, WP_068901831.1, WP_068904697.1, WP_068902396.1